Path2Models BMID000000141329: Glycosaminoglycan degradation
Organism: Nectria haematococca (strain 77-13-4 / ATCC MYA-4622 / FGSC 9596 / MPVI)
4 reactions and 5 genes.
The model assigns no subsystems; reactions are grouped by the KEGG pathway of their KEGG reaction, so a group may be only a fragment of its pathway. Arrows are two-way because the pipeline did not curate directions.

1. MNXR17576_i, EC 3.10.1.1
   H2O + MNXM9281 ⇌ sulfate + MNXM9287  (intracellular)
   Genes: NECHADRAFT_44955

2. R07810_c, EC 3.2.1.52
   H2O + MNXM7904 ⇌ N-acetyl-D-galactosamine + MNXM9325  (intracellular)
   Genes: NECHADRAFT_105798 or NECHADRAFT_50509 or NECHADRAFT_89921

3. R07809_c, EC 3.2.1.52
   H2O + MNXM9280 ⇌ N-acetyl-D-galactosamine + MNXM9325  (intracellular)
   Genes: NECHADRAFT_105798 or NECHADRAFT_50509 or NECHADRAFT_89921

4. MNXR17580_i, EC 3.2.1.31
   H2O + MNXM9339 ⇌ D-glucopyranuronate + MNXM9322  (intracellular)
   Genes: NECHADRAFT_106289